Cysteine biosynthesis I

Organism: Oryza barthii
Source: Plant Reactome R-OBA-1119331; GO: L-cysteine biosynthetic process (GO:0019344)

Inferred computationally, by protein orthology, from the curated rice pathway; names of forms and residue numbers follow that pathway's proteins.

Parent pathway: Amino acid biosynthesis

Steps in order:

Step 1: Serine O-acetyltransferase
Reaction: L-Ser + Ac-CoA -> OAcSer + CoA-SH
Location: cytosol
Catalyst: Serine O-acetyltransferase, L-serine O-acetyltransferase activity (EC 2.3.1.30)
Where:
  L-Ser = L-serine zwitterion
  Ac-CoA = acetyl-CoA(4-)
  OAcSer = O-acetyl-L-serine
  CoA-SH = coenzyme A(4-)
  Serine O-acetyltransferase = any of OBART01G29200, OBART03G02710, OBART03G06970, OBART05G23800
Followed by: step 2

Step 2: Cysteine synthase
Reaction: OAcSer + H2S -> L-Cys + CH3COO-
Location: cytosol
Catalyst: Cysteine synthase, cysteine synthase activity (EC 2.5.1.47)
Where:
  H2S = hydrosulfide
  L-Cys = L-cysteine zwitterion
  CH3COO- = acetic acid
  Cysteine synthase = any of OBART03G34110, OBART12G19390, OBART01G45930

Members (7): OBART01G29200, OBART01G45930, OBART03G02710, OBART03G06970, OBART03G34110, OBART05G23800, OBART12G19390